A KEGG organism pathway
Organism: Xanthomonas translucens pv. undulosa (Prokaryotes > Bacteria > other Gammaproteobacteria > Xanthomonas)
Derived from the reference map by orthology, which does not show that the pathway is active here.

[Genes]
FD63_00150: DNA-binding protein [K10979]
FD63_00155: DNA ligase [K01971; EC 6.5.1.1]

Name of this pathway: Non-homologous end-joining - Xanthomonas translucens pv. undulosa
KEGG pathway xtn03450
Class: Genetic Information Processing > Replication and repair
